A KEGG organism pathway
Organism: Clostridium asparagiforme (Prokaryotes > Bacteria > Clostridia > Enterocloster)
Derived from the reference map by orthology, which does not show that the pathway is active here.

[Reactions]
  Maleic acid <=> Fumarate (R01087, EC 5.2.1.1). Catalysed by maleate isomerase: NQ535_26955.
  Deamino-NAD+ => NAD+. ATP + Deamino-NAD+ + L-Glutamine + H2O <=> AMP + Diphosphate + NAD+ + L-Glutamate (R00257, EC 6.3.5.1). Catalysed by NAD+ synthase (glutamine-hydrolysing): NQ535_20105.
  (2R,3S)-2,3-Dimethylmalate <=> Propanoate + Pyruvate (R01355, EC 4.1.3.32). Catalysed by 2,3-dimethylmalate lyase: NQ535_09980.
  Nicotinate D-ribonucleotide <=> Nicotinate. Nicotinate D-ribonucleotide + Diphosphate + ADP + Orthophosphate <=> Nicotinate + 5-Phospho-alpha-D-ribose 1-diphosphate + ATP + H2O + H+ (R01724, EC 6.3.4.21). Catalysed by nicotinate phosphoribosyltransferase: NQ535_10970.
  Nicotinate D-ribonucleoside <=> Nicotinate. Nicotinate D-ribonucleoside + Orthophosphate <=> Nicotinate + alpha-D-Ribose 1-phosphate + H+ (R02295, EC 2.4.2.1). Catalysed by purine-nucleoside phosphorylase: NQ535_26235; purine-nucleoside phosphorylase: deoD (NQ535_15350).
  Deamino-NAD+ => Nicotinate D-ribonucleotide. Deamino-NAD+ + H2O <=> AMP + Nicotinate D-ribonucleotide (R03004, EC 3.6.1.22). Catalysed by NAD+ diphosphatase: nudC (NQ535_10805).
  NAD+ => Nicotinamide D-ribonucleotide. NAD+ + H2O <=> AMP + Nicotinamide D-ribonucleotide (R00103, EC 3.6.1.22). Catalysed by NAD+ diphosphatase: nudC.
  NAD+ => Nicotinamide. NAD+ + Histone N6-acetyl-L-lysine + H2O <=> Nicotinamide + Histone-L-lysine + O-Acetyl-ADP-ribose + H+ (R10633, EC 2.3.1.286). Catalysed by NAD-dependent protein deacetylase/lipoamidase: NQ535_02840.
  NAD+ => Nicotinamide. NAD+ + Protein N6-acetyl-L-lysine + H2O <=> Nicotinamide + Protein lysine + O-Acetyl-ADP-ribose + H+ (R10634, EC 2.3.1.286). Catalysed by NAD-dependent protein deacetylase/lipoamidase: NQ535_02840.
  Nicotinamide-beta-riboside <=> Nicotinamide. Nicotinamide-beta-riboside + Orthophosphate <=> Nicotinamide + alpha-D-Ribose 1-phosphate (R02294, EC 2.4.2.1). Catalysed by purine-nucleoside phosphorylase: NQ535_26235; purine-nucleoside phosphorylase: deoD.

This pathway is Nicotinate and nicotinamide metabolism - Clostridium asparagiforme.
KEGG pathway casp00760
Class: Metabolism > Metabolism of cofactors and vitamins
